Protein neddylation in Digitaria exilis

Class: Protein modification. Proteins placed by automatic annotation (unreviewed entries).

Other members. Genes: HU200_056934 (A0A835AFT3), HU200_029971 (A0A835BXK2), HU200_021218 (A0A835F008), HU200_012959 (A0A835KP71)
